A KEGG organism pathway
Organism: Pseudomonas inefficax (Prokaryotes > Bacteria > other Gammaproteobacteria > Pseudomonas)
The steps and any description are KEGG's general ones. This genome's genes are matched to them by orthology.
Only part of this genome's gene assignments is listed here.

Reactions:
- Acetyl-CoA <=> Acetyl phosphate. Acetyl-CoA + Orthophosphate <=> CoA + Acetyl phosphate (R00230, EC 2.3.1.8). Catalysed by phosphate acetyltransferase: pta (RIN61_15850).
- Taurine => 5-L-Glutamyl-taurine. (5-L-Glutamyl)-peptide + Taurine <=> Peptide + 5-L-Glutamyl-taurine (R01687, EC 2.3.2.2). Catalysed by gamma-glutamyltranspeptidase / glutathione hydrolase: ggt (RIN61_00390), ggt (RIN61_07555).
- Taurine => Aminoacetaldehyde + Sulfite. Taurine + 2-Oxoglutarate + Oxygen <=> Sulfite + Aminoacetaldehyde + Succinate + CO2 (R05320, EC 1.14.11.17). Catalysed by taurine dioxygenase: tauD (RIN61_12920).

The pathway described above: Taurine and hypotaurine metabolism - Pseudomonas inefficax
KEGG pathway pix00430
Class: Metabolism > Metabolism of other amino acids
